Organism: Rattus norvegicus (translated from human by orthology)

Regulation collected from pathway and interaction resources:
E2f4 regulates transcription of [this gene product] [HTRIdb; PMID 17531812]
Binding partners, no direction known: A6HZ05 [HINT, IntAct; PMID 17574030, 22500027, 33961781]; Bbs7 [HINT, IntAct; PMID 17574030, 20080638, 22500027, 33961781]; Bbs9 [HINT, IntAct; PMID 17574030, 20080638, 22139371, 22500027, 29039417]; Mdfi [HuRI, InnateDB, IntAct; PMID 25416956, 32296183]; Psme3 [HPRD, HuRI, InnateDB, IntAct, SPIKE; PMID 16189514, 25416956, 32296183, 16713569]

Target: Bbs2
Identifier: Q99MH9
Protein name: BBSome complex member BBS2